Pathway: Selenocompound metabolism - Plasmodium malariae
KEGG pathway pmal00450
Organism: Plasmodium malariae (Eukaryotes > Protists > Alveolates > Apicomplexans)
Projected from a reference pathway through KEGG orthologs, so not all of it need apply to this organism.
Class: Metabolism > Metabolism of other amino acids

## Reactions
* Hydrogen selenide => Selenophosphoric acid. ATP + Hydrogen selenide + H2O <=> AMP + Selenophosphoric acid + Orthophosphate (R03595, EC 2.7.9.3). Catalysed by selenide, water dikinase: PMUG01_07022000.
* O-Phosphoseryl-tRNA(Sec) + Selenophosphoric acid => L-Selenocysteinyl-tRNA(Sec). O-Phosphoseryl-tRNA(Sec) + Selenophosphoric acid + H2O <=> L-Selenocysteinyl-tRNA(Sec) + 2 Orthophosphate (R08224, EC 2.9.1.2). Catalysed by O-phospho-L-seryl-tRNASec:L-selenocysteinyl-tRNA synthase: SEPSECS (PMUG01_13015100).
* L-Selenomethionine => Selenomethionyl-tRNA(Met). ATP + L-Selenomethionine + tRNA(Met) <=> AMP + Diphosphate + Selenomethionyl-tRNA(Met) (R04773, EC 6.1.1.10). Catalysed by methionyl-tRNA synthetase: MRScyt (PMUG01_10046100).
* Selenite => Hydrogen selenide. Hydrogen selenide + 3 NADP+ + 3 H2O <=> Selenite + 3 NADPH + 5 H+ (R03596, EC 1.8.1.9). Catalysed by thioredoxin reductase (NADPH): PMUG01_07035300.
* Methylselenic acid => Methaneselenol. 2 NADPH + 2 H+ + Methylselenic acid <=> 2 NADP+ + 2 H2O + Methaneselenol (R09372, EC 1.8.1.9). Catalysed by thioredoxin reductase (NADPH): PMUG01_07035300.
